AGORA2 Clostridium saccharoperbutylacetonicum N1 4 HMT: Pyrimidine synthesis
Organism: Clostridium saccharoperbutylacetonicum N1 4 HMT
23 reactions and 19 genes.

- 2 ATP + L-glutamine + H2O + Bicarbonate → 2 ADP + Carbamoyl phosphate + L-glutamate + 2 H+ + phosphate in the cytosol. Carbamoyl-Phosphate Synthase (Glutamine-Hydrolysing) (EC 6.3.5.5), encoded by 931276.5.33_4.peg or 931276.5.34_1.peg.
- L-aspartate + Carbamoyl phosphate → N-Carbamoyl-L-aspartate + H+ + phosphate in the cytosol. aspartate carbamoyltransferase (EC 2.1.3.2), encoded by 931276.5.1043_5.peg.
- (S)-dihydroorotate + H2O ⇌ N-Carbamoyl-L-aspartate + H+ in the cytosol. Dihydroorotase (EC 3.5.2.3), encoded by 931276.5.1045_6.peg.
- ATP + L-glutamine + H2O + UTP → ADP + CTP + L-glutamate + 2 H+ + phosphate in the cytosol. CTP Synthase (Glutamine) (EC 6.3.4.2), encoded by 931276.5.567_19.peg.
- (S)-dihydroorotate + Fumarate → Orotate + Succinate in the cytosol. Fumarate dependent DHORD (EC 1.3.98.1), encoded by 931276.5.1047_8.peg or 931276.5.1048_9.peg.
- Orotate + 5-Phospho-alpha-D-ribose 1-diphosphate → Orotidine 5-phosphate + Diphosphate in the cytosol. Orotidine-5-phosphate pyrophosphate phosphoribosyltransferase (EC 2.4.2.10), encoded by 931276.5.1049_13.peg.
- H+ + Orotidine 5-phosphate → CO2 + UMP in the cytosol. Orotidine-5-Phosphate Decarboxylase (EC 4.1.1.23), encoded by 931276.5.1046_14.peg.
- GTP + Thymidine → dTMP + GDP + H+ in the cytosol. thymidine kinase GTPThymidine (EC 2.7.1.21), no gene assigned.
- ATP + Uridine → ADP + H+ + UMP in the cytosol. Uridine Kinase (ATP:Uridine) (EC 2.7.1.213, 2.7.1.48), encoded by g.32397.CDS.2798 or (g.32397.CDS.545 or g.32397.CDS.4456).
- Cytidine + dCTP → CMP + dCDP + H+ in the cytosol. cytidine kinase (dCTP:Cytidine) (EC 2.7.1.48), encoded by g.32397.CDS.2798.
- Cytidine + dUTP → CMP + dUDP + H+ in the cytosol. cytidine kinase (dUTP:Cytidine) (EC 2.7.1.48), encoded by g.32397.CDS.2798.
- Cytidine + dATP → CMP + dADP + H+ in the cytosol. cytidine kinase (dATP:Cytidine) (EC 2.7.1.48), encoded by g.32397.CDS.2798.
- Cytidine + dGTP → CMP + dGDP + H+ in the cytosol. cytidine kinase (dGTP:Cytidine) (EC 2.7.1.48), encoded by g.32397.CDS.2798.
- Cytidine + dTTP → CMP + dTDP + H+ in the cytosol. cytidine kinase (dTTP:Cytidine) (EC 2.7.1.48), encoded by g.32397.CDS.2798.
- GTP + Uridine → GDP + H+ + UMP in the cytosol. uridine kinase (GTP:Uridine) (EC 2.7.1.48), encoded by g.32397.CDS.2798 or (g.32397.CDS.4456 or g.32397.CDS.545).
- ITP(3-) + Uridine → H+ + IDP(3-) + UMP in the cytosol. uridine kinase (ITP:Uridine) (EC 2.7.1.48), encoded by g.32397.CDS.2798 or (g.32397.CDS.545 or g.32397.CDS.4456).
- Uridine + UTP → H+ + UDP + UMP in the cytosol. uridine kinase (UTP:Uridine) (EC 2.7.1.48), encoded by g.32397.CDS.2798.
- dCTP + Uridine → dCDP + H+ + UMP in the cytosol. uridine kinase (dCTP:Uridine) (EC 2.7.1.48), encoded by g.32397.CDS.2798.
- dUTP + Uridine → dUDP + H+ + UMP in the cytosol. uridine kinase (dUTP:Uridine) (EC 2.7.1.48), encoded by g.32397.CDS.2798.
- dATP + Uridine → dADP + H+ + UMP in the cytosol. uridine kinase (dATP:Uridine) (EC 2.7.1.48), encoded by g.32397.CDS.2798.
- dGTP + Uridine → dGDP + H+ + UMP in the cytosol. uridine kinase (dGTP:Uridine) (EC 2.7.1.48), encoded by g.32397.CDS.2798.
- dTTP + Uridine → dTDP + H+ + UMP in the cytosol. uridine kinase (dTTP:Uridine) (EC 2.7.1.48), encoded by g.32397.CDS.2798.
- alpha-D-Ribose 5-phosphate + uracil ⇌ H2O + Pseudouridine 5-phosphate in the cytosol. yUMP synthetase (EC 4.2.1.70), encoded by (g.32397.CDS.1391 and g.32397.CDS.406) or (g.32397.CDS.1260 and g.32397.CDS.2139 and g.32397.CDS.2706 and unknown genes and (g.32397.CDS.4197 or g.32397.CDS.732)).